Tyrosine, Tryptophan, and Phenylalanine Metabolism in Enterococcus italicus DSM 15952
Subsystem of EMBL GEMs Enterococcus italicus DSM 15952, a genome-scale metabolic model of Enterococcus italicus DSM 15952. It holds 13 reactions and 11 genes.
The model file names no subsystems; reactions are grouped by the subsystem or pathway that their identifiers have in BiGG, VMH, KEGG or MetaCyc, so a group may be only a fragment of its pathway.

1. 3-deoxy-D-arabino-heptulosonate 7-phosphate synthetase, EC 2.5.1.54
   D-Erythrose 4-phosphate + H2O + Phosphoenolpyruvate => 2-Dehydro-3-deoxy-D-arabino-heptonate 7-phosphate + Phosphate  (cytosol)
   Genes: NE257_RS03740 or aroF

2. 3-dehydroquinate synthase, EC 4.2.3.4
   2-Dehydro-3-deoxy-D-arabino-heptonate 7-phosphate => 3-Dehydroquinate + Phosphate  (cytosol)
   Genes: WP_040366543.1

3. 3-dehydroquinate dehydratase, irreversible, EC 4.2.1.10
   3-Dehydroquinate => 3-Dehydroshikimate + H2O  (cytosol)
   Genes: WP_007207048.1

4. Shikimate dehydrogenase, EC 1.1.1.282
   3-Dehydroshikimate + H+ + NADPH <=> NADP+ + Shikimate  (cytosol)
   Genes: aroE

5. Shikimate kinase, EC 2.7.1.71
   ATP + Shikimate => ADP + H+ + Shikimate 5-phosphate  (cytosol)
   Genes: WP_007208274.1

6. 3-phosphoshikimate 1-carboxyvinyltransferase, EC 2.5.1.19
   Phosphoenolpyruvate + Shikimate 5-phosphate <=> 5-O-(1-Carboxyvinyl)-3-phosphoshikimate + Phosphate  (cytosol)
   Genes: WP_040366538.1

7. Chorismate synthase, EC 4.2.3.5
   5-O-(1-Carboxyvinyl)-3-phosphoshikimate => Chorismate + Phosphate  (cytosol)
   Genes: WP_007208277.1

8. Chorismate mutase, EC 5.4.99.5
   Chorismate => Prephenate  (cytosol)
   Genes: aroF

9. Prephenate dehydrogenase, EC 1.3.1.12
   NAD+ + Prephenate => 3-(4-Hydroxyphenyl)pyruvate + CO2 + NADH  (cytosol)
   Genes: NE257_RS04210

10. Tyrosine transaminase, EC 2.6.1.1, 2.6.1.5, 2.6.1.57
   2-Oxoglutarate + L-Tyrosine <=> 3-(4-Hydroxyphenyl)pyruvate + L-Glutamate  (cytosol)

11. Phenylalanine transaminase, EC 2.6.1.9
   2-Oxoglutarate + L-Phenylalanine <=> L-Glutamate + Phenylpyruvate  (cytosol)
   Genes: WP_007208367.1

12. Indolepyruvate ferredoxin oxidoreductase (phenylpyvurate)
   CoA + Phenylpyruvate + Ferredoxin (oxidized form 4:2) <=> CO2 + H+ + Phenylacetyl-CoA + Ferredoxin (reduced form 4:2)  (cytosol)

13. Prephenate dehydratase, EC 4.2.1.91
   H+ + Prephenate => CO2 + H2O + Phenylpyruvate  (cytosol)
   Genes: WP_007208273.1